Organism: Solanum tuberosum
Source: MapMan bin assignment (Mercator4 v7, UniTato)

Genes assigned to this bin (2):
- Soltu.DM.03G000310
- Soltu.DM.09G020430

MapMan bin: 9 > 5 > 4
Identifier: 9.5.4
Parent bin: Redox homeostasis > tocopherol biosynthesis
